Coenzyme metabolism > biotin biosynthesis > biotin synthase
Elaeis guineensis, MapMan bin assignment (PLAZA 5.0)

Identifier: 7.6.3
Parent bin: Coenzyme metabolism > biotin biosynthesis

Genes assigned to this bin (1):
- p5.00_sc00006_p0084
